Lipid metabolism > glycerolipid biosynthesis > phosphatidate > plastidial phosphatidate biosynthesis
Setaria italica, MapMan bin assignment (PLAZA 5.0)

Identifier: 5.2.1.1
Parent bin: Lipid metabolism > glycerolipid biosynthesis > phosphatidate
Child terms with annotated genes: Lipid metabolism > glycerolipid biosynthesis > phosphatidate > plastidial phosphatidate biosynthesis > dihydroxyacetone phosphate reductase (SFD1) (1); Lipid metabolism > glycerolipid biosynthesis > phosphatidate > plastidial phosphatidate biosynthesis > glycerol-3-phosphate acyltransferase (ATS1) (1)

Lipid metabolism > glycerolipid biosynthesis > phosphatidate > plastidial phosphatidate biosynthesis > dihydroxyacetone phosphate reductase (SFD1) (1):
- Seita.2G088200

Lipid metabolism > glycerolipid biosynthesis > phosphatidate > plastidial phosphatidate biosynthesis > glycerol-3-phosphate acyltransferase (ATS1) (1):
Seita.9G307400
